Membrane Lipid Metabolism in Mycoplasma orale ATCC 23714
Subsystem of EMBL GEMs Mycoplasma orale ATCC 23714, a genome-scale metabolic model of Mycoplasma orale ATCC 23714. It holds 9 reactions.
The model file names no subsystems; reactions are grouped by the subsystem or pathway that their identifiers have in BiGG, VMH, KEGG or MetaCyc, so a group may be only a fragment of its pathway.

reaction | equation | compartment | EC | gene rule | PMID
Acetyl-CoA C-acetyltransferase | 2 Acetyl-CoA <-> Acetoacetyl-CoA + Coenzyme A | cytosol | 2.3.1.9 | - | -
Acetyl-CoA C-acyltransferase (tetradecanoyl-CoA) (r) | Acetyl-CoA + Tetradecanoyl-CoA (n-C14:0CoA) <-> 3-Oxohexadecanoyl-CoA + Coenzyme A | cytosol | 2.3.1.9 | - | -
3-hydroxyacyl-CoA dehydrogenase (3-oxohexadecanoyl-CoA) | 3-Oxohexadecanoyl-CoA + H+ + Nicotinamide adenine dinucleotide - reduced <-> (S)-3-Hydroxyhexadecanoyl-CoA + Nicotinamide adenine dinucleotide | cytosol | 1.1.1.35 | - | -
3-hydroxyacyl-CoA dehydratase (3-hydroxyhexadecanoyl-CoA) | (S)-3-Hydroxyhexadecanoyl-CoA <-> H2O + Trans-Hexadec-2-enoyl-CoA | cytosol | 4.2.1.74 | - | -
3-cis-2-trans-enoyl-CoA isomerase | Hexadecenoyl-CoA (n-C16:1CoA) <-> Trans-Hexadec-2-enoyl-CoA | cytosol | 5.3.3.8 | - | -
Acetyl-CoA carboxylase | Acetyl-CoA + ATP + Bicarbonate -> ADP + H+ + Malonyl-CoA + Phosphate | cytosol | 6.4.1.2 | - | -
Malonyl-CoA-ACP transacylase | Acyl carrier protein + Malonyl-CoA <-> Coenzyme A + Malonyl-[acyl-carrier protein] | cytosol | 2.3.1.86 | - | -
Fatty acid biosynthesis (n-C18:1) | Acetoacetyl-ACP + 22 H+ + 7 Malonyl-[acyl-carrier protein] + 15 Nicotinamide adenine dinucleotide phosphate - reduced -> 7 Acyl carrier protein + 7 CO2 + 8 H2O + 15 Nicotinamide adenine dinucleotide phosphate + Cis-octadec-11-enoyl-[acyl-carrier protein] (n-C18:1) | cytosol | - | - | -
Beta-ketoacyl-ACP synthase (2) | Acetyl-CoA + H+ + Malonyl-[acyl-carrier protein] -> Acetoacetyl-ACP + CO2 + Coenzyme A | cytosol | 2.3.1.180 | - | -